MapMan bin: Enzyme classification > EC_1 oxidoreductases > EC_1.8 oxidoreductase acting on sulfur group of donor
Species: Avicennia marina
Database: MapMan bin assignment (PLAZA 5.0)
Identifier: 50.1.8
Parent bin: Enzyme classification > EC_1 oxidoreductases

Genes assigned to this bin (1):
- MSTRG.7597
